# signalling > receptor kinases > DUF 26;RNA > processing > ribonucleases

Organism: Chlamydomonas reinhardtii
Source: MapMan bin assignment (MapMan 3, JGI v5.5)

Genes assigned to this bin (1):
- CHLRE_01g045850v5 (uncharacterized protein)

Parent bin: signalling > receptor kinases > DUF 26;RNA > processing
